EMBL GEMs Micromonospora yangpuensis DSM 45577: genome-scale metabolic model of Micromonospora yangpuensis DSM 45577
Built automatically with CarveMe from the RefSeq genome (Machado et al. 2018, PMID 30192979).

The model has 1514 reactions, 1107 metabolites and 914 genes. Metabolites by compartment: cytosol 837, periplasm 144, extracellular space 126.
The model file names no subsystems; reactions are grouped by the subsystem or pathway that their identifiers have in BiGG, VMH, KEGG or MetaCyc, so a group may be only a fragment of its pathway.

Subsystems (reactions, genes):
- Exchange and demand reactions: 129, 0
- Cofactor and Prosthetic Group Biosynthesis: 123, 114
- Cell Envelope Biosynthesis: 105, 55
- Transport, Inner Membrane: 100, 68
- Glycerophospholipid metabolism: 97, 20
- Nucleotide Salvage Pathway: 94, 68
- Alternate Carbon Metabolism: 80, 89
- Transport: 74, 68
- Membrane Lipid Metabolism: 51, 30
- Inorganic Ion Transport and Metabolism: 35, 24
- Transport, Outer Membrane Porin: 33, 1
- Arginine and proline metabolism: 28, 37
- Transport, extracellular: 23, 18
- Purine and Pyrimidine Biosynthesis: 22, 23
- Glycolysis / Gluconeogenesis: 21, 28
- Valine, leucine, and isoleucine metabolism: 20, 21
- Reactions with no subsystem: 20, 15
- Tyrosine, Tryptophan, and Phenylalanine Metabolism: 20, 21
- Oxidative Phosphorylation: 17, 25
- Histidine metabolism: 16, 17
- Murein Recycling: 15, 16
- Membrane Metabolism: 15, 6
- Methionine Metabolism: 14, 14
- Threonine and Lysine Metabolism: 13, 25
- Folate Metabolism: 13, 11
- Pyruvate metabolism: 12, 13
- Carbohydrates and related molecules: 11, 6
- Murein Biosynthesis: 11, 7
- Vitamins and Cofactor Biosynthesis: 10, 8
- Cysteine Metabolism: 10, 19
- Glycine and Serine Metabolism: 9, 11
- Pentose phosphate pathway: 9, 14
- PHAs Metabolism: 8, 1
- Citric Acid Cycle: 8, 13
- Fatty Acid Metabolism: 7, 3
- Amino acids and related molecules: 7, 4
- Phosphate and sulfur: 7, 1
- Tyrosine metabolism: 6, 7
- Aromatic Compounds Degradation, B Ketoadipate pathway: 6, 2
- Lipids: 6, 7
- Sulfur metabolism: 6, 3
- Methylglyoxal Metabolism: 6, 11
- Lysine metabolism: 6, 6
- Xylan Metabolism: 6, 3
- Anaplerotic Reactions: 6, 8
- 4 hydroxyphenylacetate catabolism: 5, 3
- Amino Acid Metabolism: 5, 7
- Alanine and Aspartate Metabolism: 5, 6
- Aromatic Compound degradation: 5, 3
- Valine, leucine and isoleucine degradation: 5, 2
- Glucan Metabolism: 5, 3
- TCA cycle: 4, 7
- Redox Metabolism: 4, 4
- Nitrogen metabolism: 4, 3
- Transport, Outer Membrane: 4, 1
- Polyprenyl Metabolism: 4, 1
- Fatty acid synthesis: 4, 2
- Central Metabolism: 4, 8
- Glutamate metabolism: 4, 5
- Aromatic Acid Breakdown: 3, 2
- Fatty Acid Degradation: 3, 7
- Propanoate metabolism: 3, 10
- Nucleotide Metabolism: 3, 3
- Other Amino Acid Metabolism: 3, 4
- Starch and sucrose metabolism: 3, 3
- Pyrimidine metabolism: 3, 2
- Fatty acid activation: 3, 6
- Membrane bioenergetics: 3, 1
- Galactose metabolism: 3, 1
- Glycine, serine, alanine, and threonine metabolism: 3, 3
- Mannan Metabolism: 3, 1
- Pentose and glucuronate interconversions: 3, 2
- Nucleotides and nucleic acids: 2, 0
- Nucleotides: 2, 3
- Purine synthesis: 2, 1
- Purine metabolism: 2, 1
- Glycerolipid metabolism: 2, 4
- Glycine, serine and threonine metabolism: 2, 2
- Alternate Carbon and Nitrogen source, Amines and Polyamines Metabolism: 2, 2
- Butanoate metabolism: 2, 3
- Cellulose Metabolism: 2, 1
- Folate biosynthesis: 2, 0
- Riboflavin metabolism: 2, 4
- Energy Metabolism: 2, 1
- Respiratory chain: 2, 2
- Glyoxylate and dicarboxylate metabolism: 2, 2
- Channel-type facilitator: 2, 6
- Laminarine Metabolism: 2, 2
- Fructose and mannose metabolism: 2, 4
- Sugar Metabolism: 2, 2
- NAD Metabolism: 2, 2
- Biomass and maintenance functions: 2, 3
- Gluconeogenesis: 2, 3
- Respiration: 2, 2
- Cofactor Metabolism: 2, 1
- Benzoate degradation: 1, 2
- Aminosugars metabolism: 1, 1
- Transport of unknown mechanism: 1, 0
- Thiamine metabolism: 1, 1
- Coenzymes and prosthetic groups: 1, 1
- IMP Biosynthesis: 1, 3
- Ubiquinone Biosynthesis: 1, 1
- ATP-driven transport: 1, 3
- UTP/CTP de novo Synthesis: 1, 1
- Phenylacetyl-CoA pathway: 1, 3
- One carbon pool by folate: 1, 1
- Glyoxylate Metabolism: 1, 1
- Terpenoid backbone biosynthesis: 1, 2
- Putative Transporters: 1, 1
- Fatty acid elongation: 1, 2
- Inositol phosphate metabolism: 1, 2
- 1 2 Propanediol Catabolism: 1, 1
- Inositol Metabolism: 1, 1
- Nicotinate and nicotinamide metabolism: 1, 1
- Other: 1, 0
- Photorespiration/Glyoxylate Degredation: 1, 0
- Phenylalanine metabolism: 1, 5
- CoA Biosynthesis: 1, 1
- Vitamin B6 metabolism: 1, 1
- Pyridoxine Metabolism: 1, 1
- Alternate Carbon source: 1, 0
- Secondary transporters: 1, 1
- Oxidoreduction of electron transfer metabolites: 1, 1
- Lipopolysaccharide biosynthesis: 1, 1
- Cofactor and Prosthetic Group Metabolism: 1, 3
- Tryptophan metabolism: 1, 3
- Aminosugar metabolism: 1, 1

Biomass reaction Biomass reaction: 0.000215957 10-Formyltetrahydrofolate + 0.497466 L-Alanine + 0.000215957 S-Adenosyl-L-methionine + 0.286451 L-Arginine + 0.233442 L-Asparagine + 0.233442 L-Aspartate + 52.4155 ATP + 0.00504062 Calcium + 0.00504062 Chloride + 0.000557809 Coenzyme A + 9.68419e-05 Co2+ + 0.129292 CTP + 0.000686609 Cu2+ + 0.0886878 L-Cysteine + 0.0253397 DATP + 0.0261638 DCTP + 0.0261638 DGTP + 0.0253397 DTTP + 0.000215957 Flavin adenine dinucleotide oxidized + 0.00650293 Fe2+ + 0.00756142 Fe3+ + 0.254849 L-Glutamine + 0.254849 L-Glutamate + 0.59329 Glycine + 0.208303 GTP + 47.0666 H2O + 0.0917461 L-Histidine + 0.281354 L-Isoleucine + 0.189029 Potassium + 0.436303 L-Leucine + 0.332324 L-Lysine + 0.148832 L-Methionine + 0.00840103 Magnesium + 0.000215957 5,10-Methylenetetrahydrofolate + 0.000669178 Mn2+ + 9.68419e-05 Menaquinol 8 + 0.00177318 Nicotinamide adenine dinucleotide + 0.000432883 Nicotinamide adenine dinucleotide phosphate + 0.179414 L-Phenylalanine + 0.214074 L-Proline + 0.000215957 Pyridoxal 5'-phosphate + 0.000215957 Riboflavin + 0.208977 L-Serine + 0.004201 Sulfate + 0.000215957 5,6,7,8-Tetrahydrofolate + 0.000215957 Thiamine diphosphate + 0.245675 L-Threonine + 0.0550478 L-Tryptophan + 0.133541 L-Tyrosine + 0.0968419 Undecaprenyl-diphospho-N-acetylmuramoyl-(N-acetylglucosamine)-L-ala-D-glu-meso-2,6-diaminopimeloyl-D-ala-D-ala + 0.139553 UTP + 0.409798 L-Valine + 0.000330231 Zinc => 52.2462 ADP + 52.2462 H+ + 52.242 Phosphate + 0.749462 Diphosphate